# Type I polyketide structures - Micromonospora tulbaghiae
KEGG pathway mtua01052
Organism: Micromonospora tulbaghiae (Prokaryotes > Bacteria > Actinomycetota > Micromonospora)
Projected from a reference pathway through KEGG orthologs, so not all of it need apply to this organism.
Class: Metabolism > Metabolism of terpenoids and polyketides

Genes
  CSH63_31890: 3-hydroxyacyl-CoA dehydrogenase [K16024]
  CSH63_31885: methoxymalonate biosynthesis protein [K16025]
  CSH63_31880: acyl-CoA dehydrogenase [K16026; EC 1.2.99.11]
  CSH63_31875: hypothetical protein [K16027]
  CSH63_31845: SAM-dependent methyltransferase [K16028]
